A KEGG organism pathway
Organism: Phytohabitans suffuscus (Prokaryotes > Bacteria > Actinomycetota > Phytohabitans)
The steps and any description are KEGG's general ones. This genome's genes are matched to them by orthology.

Interactions and regulation (reference wiring, genes placed by orthology)
Key: -> activation, -| inhibition, => induced expression, =| repressed expression, --- binding, -+- dissociation, ..> indirect effect, -/- lost interaction, ... state change.
Orthophosphate is linked to Psuf_033300 [phoR]/Psuf_035860 [phoR] (relation type not given)
Psuf_033300 [phoR]/Psuf_035860 [phoR] -> Psuf_015520 [phoB1] (phosphorylation)
Orthophosphate is linked to Psuf_027750 [senX3] (relation type not given)
Psuf_027750 [senX3] -> regX/Psuf_027740 [regX3] (phosphorylation)
regX/Psuf_027740 [regX3] => pstS_2/pstS_1/Psuf_028150 [pstS]; Psuf_027750 [senX3]
Psuf_090730 [uhpB]/Psuf_090740 [uhpB] -> Psuf_065610 [uhpA] (phosphorylation)
Potassium cation -> Psuf_079780 [kdpD]
Psuf_079780 [kdpD] -> Psuf_090240 [kdpE] (phosphorylation)
Psuf_090240 [kdpE] => Psuf_079820 [kdpA]/Psuf_079830 [kdpA]; kdpB; Psuf_079800 [kdpC]
Psuf_070700 [desK] -> desR_1/desR_2 (phosphorylation)
Psuf_018660 [mprB] -> Psuf_018670 [mprA] (phosphorylation)
Psuf_018670 [mprA] => Psuf_044280 [pepD] group (Psuf_044280 [pepD], Psuf_044890 [pepD], Psuf_048220 [pepD], Psuf_052010 [pepD], Psuf_087830 [pepD], Psuf_088830 [pepD], Psuf_027220 [pepD])
CO is linked to Psuf_089990 [devS] (relation type not given)
Psuf_089990 [devS] -> Psuf_090010 [devR] (phosphorylation)
Nitric oxide is linked to Psuf_089990 [devS] (relation type not given)
mtrB_2/mtrB_1 -> Psuf_023420 [mtrA]/Psuf_028060 [mtrA] (phosphorylation)
Psuf_023420 [mtrA]/Psuf_028060 [mtrA] => dnaA
glnD -> glnB
Psuf_008110 [vanSAc] -> Psuf_008090 [vanRAc] (phosphorylation)
Psuf_008090 [vanRAc] => Psuf_054820 [vanB]; vanH; vanA/Psuf_064030 [vanX]/Psuf_064040 [vanX]

Genes
Psuf_033300: hypothetical protein [K07636; EC 2.7.13.3]
Psuf_035860: hypothetical protein [K07636; EC 2.7.13.3]
Psuf_015520: DNA-binding response regulator [K07658]
Psuf_027750: two-component sensor histidine kinase [K07768; EC 2.7.13.3]
regX (Psuf_093410): DNA-binding response regulator [K07776]
Psuf_027740: DNA-binding response regulator [K07776]
pstS_2 (Psuf_020200): phosphate ABC transporter substrate-binding protein PstS [K02040]
pstS_1 (Psuf_016000): phosphate ABC transporter substrate-binding protein PstS [K02040]
Psuf_028150: phosphate-binding protein [K02040]
Psuf_079780: sensor histidine kinase [K07646; EC 2.7.13.3]
Psuf_090240: DNA-binding response regulator [K07667]
Psuf_079820: hypothetical protein [K01546]
Psuf_079830: hypothetical protein [K01546]
kdpB (Psuf_079810): potassium-transporting ATPase ATP-binding subunit [K01547; EC 7.2.2.6]
Psuf_079800: hypothetical protein [K01548]
Psuf_055490: tripartite tricarboxylate transporter TctA [K07793]
Psuf_059010: hypothetical protein [K07793]
Psuf_003660: C4-dicarboxylate ABC transporter permease [K07793]
Psuf_003790: hypothetical protein [K07793]
Psuf_092420: tripartite tricarboxylate transporter TctA [K07793]
Psuf_055500: hypothetical protein [K07794]
Psuf_003670: hypothetical protein [K07794]
Psuf_003800: hypothetical protein [K07794]
Psuf_092440: hypothetical protein [K07794]
Psuf_055510: tricarboxylic transport TctC [K07795]
Psuf_092380: C4-dicarboxylate ABC transporter substrate-binding protein [K07795]
Psuf_092450: C4-dicarboxylate ABC transporter substrate-binding protein [K07795]
Psuf_007420: cytochrome b561 [K02259; EC 1.17.99.9]
Psuf_018660: two-component sensor histidine kinase [K07653; EC 2.7.13.3]
Psuf_018670: DNA-binding response regulator [K07669]
Psuf_044280: peptidase S1 [K08372; EC 3.4.21.-]
Psuf_044890: hypothetical protein [K08372; EC 3.4.21.-]
Psuf_048220: hypothetical protein [K08372; EC 3.4.21.-]
Psuf_052010: hypothetical protein [K08372; EC 3.4.21.-]
Psuf_087830: hypothetical protein [K08372; EC 3.4.21.-]
Psuf_088830: hypothetical protein [K08372; EC 3.4.21.-]
Psuf_027220: hypothetical protein [K08372; EC 3.4.21.-]
mtrB_2 (Psuf_093400): two-component sensor histidine kinase [K07654; EC 2.7.13.3]
mtrB_1 (Psuf_023410): two-component sensor histidine kinase [K07654; EC 2.7.13.3]
Psuf_023420: DNA-binding response regulator [K07670]
Psuf_028060: hypothetical protein [K07670]
dnaA (Psuf_032360): chromosomal replication initiator protein DnaA [K02313]
Psuf_008110: two-component sensor histidine kinase [K18351; EC 2.7.13.3]
Psuf_008090: DNA-binding response regulator [K18352]
Psuf_054820: putative D-alanine--D-lactate ligase [K15739; EC 6.1.2.1]
vanH (Psuf_054810): lactate dehydrogenase [K18347; EC 1.1.1.-]
vanA (Psuf_054830): D-alanyl-D-alanine dipeptidase [K08641; EC 3.4.13.22]
Psuf_064030: hypothetical protein [K08641; EC 3.4.13.22]
Psuf_064040: hypothetical protein [K08641; EC 3.4.13.22]
Psuf_023060: hypothetical protein [K20483; EC 3.13.2.4]
Psuf_023030: hypothetical protein [K20484; EC 3.13.2.4]
Psuf_023050: hypothetical protein [K20484; EC 3.13.2.4]
Psuf_047450: hypothetical protein [K01644; EC 4.1.3.34]
Psuf_047460: hypothetical protein [K01644; EC 4.1.3.34]
Psuf_090300: CoA ester lyase [K01644; EC 4.1.3.34]
citE (Psuf_012030): CoA ester lyase [K01644; EC 4.1.3.34]
Psuf_027100: CoA ester lyase [K01644; EC 4.1.3.34]
Psuf_043670: hypothetical protein [K00027; EC 1.1.1.38]
Psuf_043680: hypothetical protein [K00027; EC 1.1.1.38]
sfcA (Psuf_051210): malate dehydrogenase [K00027; EC 1.1.1.38]
narL_1 (Psuf_003270): DNA-binding response regulator [K07684]
Psuf_090730: hypothetical protein [K07675; EC 2.7.13.3]
Psuf_090740: hypothetical protein [K07675; EC 2.7.13.3]
Psuf_065610: hypothetical protein [K07686]
narL_2 (Psuf_065560): DNA-binding response regulator [K07689]
Psuf_070700: hypothetical protein [K07778; EC 2.7.13.3]
desR_1 (Psuf_070690): DNA-binding response regulator [K07693]
desR_2 (Psuf_077300): DNA-binding response regulator [K07693]
Psuf_089990: histidine kinase [K07682; EC 2.7.13.3]
Psuf_090010: DNA-binding response regulator [K07695]
Psuf_034730: ATP/GTP-binding protein [K02283; EC 7.4.2.8]
Psuf_037370: hypothetical protein [K02283; EC 7.4.2.8]
glnD (Psuf_048970): bifunctional uridylyltransferase/uridylyl-removing enzyme [K00990; EC 2.7.7.59]
glnB (Psuf_048960): nitrogen regulatory protein P-II 1 [K04751]
Psuf_049890: glutamine synthetase [K01915; EC 6.3.1.2]
Psuf_003960: glutamine synthetase [K01915; EC 6.3.1.2]
glnA (Psuf_013770): glutamine synthetase [K01915; EC 6.3.1.2]
Psuf_013910: type I glutamate--ammonia ligase [K01915; EC 6.3.1.2]
Psuf_034250: acetyl-CoA acetyltransferase [K00626; EC 2.3.1.9]
atoB_1 (Psuf_042650): acetyl-CoA acetyltransferase [K00626; EC 2.3.1.9]
Psuf_047010: acetyl-CoA acetyltransferase [K00626; EC 2.3.1.9]
atoB_2 (Psuf_059250): acetyl-CoA acetyltransferase [K00626; EC 2.3.1.9]
Psuf_001530: acetyl-CoA acetyltransferase [K00626; EC 2.3.1.9]
Psuf_093900: hypothetical protein [K00626; EC 2.3.1.9]
Psuf_063090: C4-dicarboxylate transporter DctA [K11103]
Psuf_092220: hydrogenase expression protein HypE [K06282; EC 1.12.99.6]
Psuf_092210: hydrogenase [K06281; EC 1.12.99.6]
Psuf_056380: hypothetical protein [K13589]
Psuf_071850: hypothetical protein [K11690]
Psuf_091580: hypothetical protein [K10914]
Psuf_012630: putative Crp/Fnr-family transriptional regulator [K10914]
Psuf_029940: Crp/Fnr family transcriptional regulator [K10914]
Psuf_056450: hypothetical protein [K08738]
Psuf_082180: hypothetical protein [K08738]
Psuf_015740: hypothetical protein [K08738]
Psuf_044150: cytochrome ubiquinol oxidase subunit I [K00425; EC 7.1.1.7]
cydA_2 (Psuf_079520): cytochrome ubiquinol oxidase subunit I [K00425; EC 7.1.1.7]
cydA_3 (Psuf_091990): cytochrome ubiquinol oxidase subunit I [K00425; EC 7.1.1.7]
cydA_1 (Psuf_025900): cytochrome ubiquinol oxidase subunit I [K00425; EC 7.1.1.7]
Psuf_044160: cytochrome D ubiquinol oxidase subunit II [K00426; EC 7.1.1.7]
Psuf_079530: cytochrome c oxidase assembly protein [K00426; EC 7.1.1.7]
Psuf_092000: cytochrome c oxidase assembly protein [K00426; EC 7.1.1.7]
cydB (Psuf_025910): cytochrome bd oxidase subunit II [K00426; EC 7.1.1.7]
Psuf_011420: protein-tyrosine-phosphatase [K25307; EC 3.1.3.48]
Psuf_019750: hypothetical protein [K25307; EC 3.1.3.48]
Psuf_064300: hypothetical protein [K02472; EC 1.1.1.336]
Psuf_046950: hypothetical protein [K02472; EC 1.1.1.336]
Psuf_055360: hypothetical protein [K01051; EC 3.1.1.11]
Psuf_039500: endoglucanase [K01179; EC 3.2.1.4]
Psuf_051100: endoglucanase [K01179; EC 3.2.1.4]
Psuf_052740: hypothetical protein [K01179; EC 3.2.1.4]
Psuf_078160: hypothetical protein [K01179; EC 3.2.1.4]
Psuf_078230: hypothetical protein [K01179; EC 3.2.1.4]
Psuf_082050: hypothetical protein [K01179; EC 3.2.1.4]
Psuf_006110: hydrolase [K01179; EC 3.2.1.4]
Psuf_008040: glucanase [K01179; EC 3.2.1.4]
Psuf_008910: hypothetical protein [K01179; EC 3.2.1.4]
Psuf_008920: hypothetical protein [K01179; EC 3.2.1.4]
Psuf_009660: hypothetical protein [K01179; EC 3.2.1.4]
Psuf_045320: hypothetical protein [K19668; EC 3.2.1.91]

Name of this pathway: Two-component system - Phytohabitans suffuscus
KEGG pathway psuu02020
Class: Environmental Information Processing > Signal transduction
